Reactions with no subsystem in Ruminococcus albus 8
Subsystem of AGORA2 Ruminococcus albus 8, a genome-scale metabolic model of Ruminococcus albus 8, version 2.01. It holds 10 reactions and 13 genes.

reaction | equation | compartment | EC | gene rule | PMID
ATP synthase (four protons for one ATP) | ADP [cytosol] + 4 H+ [extracellular space] + phosphate [cytosol] => ATP [cytosol] + H2O [cytosol] + 3 H+ [cytosol] | several | 3.6.3.14 | CUS_RS01450 and CUS_RS01440 and CUS_RS01445 and unknown genes and CUS_RS01455 and unknown gene and CUS_RS01460 | -
flavin reductase (NAD) | H+ + NADH + Riboflavin => NAD+ + Reduced riboflavin | cytosol | 1.5.1.36, 1.5.1.41 | CUS_RS11955 | -
hydrogen:ferredoxin oxidoreductase | Reduced ferredoxin => Oxidized ferredoxin + Hydrogen | cytosol | 1.12.7.2 | - | -
NADH dehydrogenase (menaquinone-8 & 0 protons) | H+ + Menaquinone 8 + NADH => Menaquinol 8 + NAD+ | cytosol | 1.6.5.3 | WP_002853143.1 or WP_002848963.1 or WP_002850506.1 | -
NADH dehydrogenase (ubiquinone-8 ) | H+ + NADH + Ubiquinone-8 => NAD+ + Ubiquinol-8 | cytosol | 1.6.5.3 | WP_002853143.1 or WP_002848963.1 or WP_002850506.1 | -
NADH dehydrogenase (demethylmenaquinone-8 & 0 protons) | 2-Demethylmenaquinone 8 + H+ + NADH => 2-Demethylmenaquinol 8 + NAD+ | cytosol | 1.6.5.3 | WP_002850506.1 or WP_002848963.1 or WP_002853143.1 | -
nitrite Reductase (NADH) | 5 H+ + 3 NADH + Nitrite => 2 H2O + 3 NAD+ + Ammonium | cytosol | 1.7.1.15 | 246199.4.2260_53.peg or 246199.4.2261_54.peg | -
Nitrite reductase (NADP) | 5 H+ + 3 NADPH + Nitrite => 2 H2O + 3 NADP+ + Ammonium | cytosol | 1.7.1.4 | 246199.4.2260_53.peg or 246199.4.2261_54.peg | -
sn-glycerol 3-phosphate:quinone oxidoreductase | Glycerol 3-phosphate + Chinone <=> Dihydroxyacetone phosphate + Hydroquinone | cytosol | - | WP_002853373.1 or CUS_RS07335 | -
bio1 | 0.0079397 10-Formyltetrahydrofolate + 0.0079397 2-Demethylmenaquinone 8 + 0.0079397 5-Methyltetrahydrofolate + 0.0079397 acyl carrier protein + 0.0018061 Peptidoglycan polymer (n subunits) + 0.0079397 Adenosylcobalamin + 0.0018061 Anteisoheptadecanoyllipoteichoic acid (n=24), linked, unsubstituted + 0.0018061 Anteisoheptadecanoyllipoteichoic acid (n=24), linked, N-acetyl-D-glucosamine + 0.0018061 Anteisoheptadecanoyllipoteichoic acid (n=24), linked, D-alanine substituted + 0.0018061 Anteisoheptadecanoyllipoteichoic acid (n=24), linked, glucose substituted + 0.26756 L-alanine + 0.0079397 S-Adenosyl-L-methionine + 0.1934 L-arginine + 0.14833 L-asparagine + 0.14833 L-aspartate + 41.2914 ATP + 0.0079397 calcium(2+) + 0.0079397 Chloride + 0.0085871 cardiolipin (tetraoctadecanoyl, n-C18:0) + 0.0085871 cardiolipin (14-methyl-hexadecanoyl, anteiso-C17) + 0.0085871 cardiolipin (15-methyl-hexadecanoyl, iso-C17) + 0.0079397 CoA + 0.0079397 Co2+ + 0.026124 CTP + 0.0079397 Cu2+ + 0.056954 L-cysteine + 0.014351 dATP + 0.012523 dCTP + 0.012523 dGTP + DNA replication + 0.014351 dTTP + 0.0079397 FAD + 0.0079397 Fe2+ + 0.0079397 Fe3+ + 0.261 L-glutamine + 0.261 L-glutamate + 0.40933 Glycine + 0.0018061 glycerol teichoic acid (n=45), linked, unsubstituted + 0.0018061 glycerol teichoic acid (n=45), linked, D-ala substituted + 0.0018061 glycerol teichoic acid (n=45), linked, glucose substituted + 0.0079397 Reduced glutathione + 0.042403 GTP + 41.257 H+ + 0.081948 L-histidine + 0.0018061 Isoheptadecanoyllipoteichoic acid (n=24), linked, unsubstituted + 0.0018061 Isoheptadecanoyllipoteichoic acid (n=24), linked, N-acetyl-D-glucosamine + 0.0018061 Isoheptadecanoyllipoteichoic acid (n=24), linked, D-alanine substituted + 0.0018061 Isoheptadecanoyllipoteichoic acid (n=24), linked, glucose substituted + 0.27043 L-isoleucine + 0.0079397 potassium + 0.34746 L-leucine + 0.3237 L-lysine + 0.1135 L-methionine + 0.0079397 magnesium + 0.0079397 Mn2+ + 0.0079397 Menaquinone 8 + 0.0079397 NAD+ + 0.0079397 NADP+ + 0.0085871 phosphatidylethanolamine (dioctadecanoyl, n-C18:0) + 0.0085871 Phosphatidylethanolamine (14-methyl-hexadecanoyl, anteiso-C17) + 0.0085871 Phosphatidylethanolamine (15-methyl-hexadecanoyl, iso-C17) + 0.0085871 Phosphatidylglycerol (dioctadecanoyl, n-C18:0) + 0.0085871 Phosphatidylglycerol (14-methyl-hexadecanoyl, anteiso-C17) + 0.0085871 Phosphatidylglycerol (15-methyl-hexadecanoyl, iso-C17) + 0.17619 L-phenylalanine + 0.0079397 Protoheme + 0.16103 L-proline + Protein biosynthesis + 0.0079397 Putrescine + 0.0079397 Pyridoxal 5-phosphate + 0.0079397 Ubiquinone-8 + 0.0079397 Riboflavin + RNA transcription + 0.21675 L-serine + 0.0079397 Siroheme + 0.0079397 sulfate + 0.0079397 Spermidine + 0.0018061 Stearoyllipoteichoic acid (n=24), linked, unsubstituted + 0.0018061 Stearoyllipoteichoic acid (n=24), linked, N-acetyl-D-glucosamine + 0.0018061 Stearoyllipoteichoic acid (n=24), linked, D-alanine substituted + 0.0018061 Stearoyllipoteichoic acid (n=24), linked, glucose substituted + 0.0018061 minor teichoic acid (acetylgalactosamine glucose phosphate, n=30) + 0.0079397 5,6,7,8-Tetrahydrofolate + 0.0079397 Thiamine diphosphate + 0.18684 L-threonine + 0.054496 L-tryptophan + 0.11104 L-tyrosine + 0.0018061 Undecaprenyl diphosphate + 0.001806 UDP-D-glucuronate + 0.028225 UTP + 0.30772 L-valine + 0.0079397 Zinc => 0.0072242 Peptidoglycan polymer (n-1 subunits) + 41.257 ADP + 0.0079397 apoprotein + Produced biomass + 0.0079397 Cobinamide + 0.0079397 5,6-Dimethylbenzimidazole + 45.354 H2O + 41.2491 phosphate + 0.1849 Diphosphate | cytosol | - | - | -

Genes: CUS_RS01450, CUS_RS01440, CUS_RS01445, CUS_RS01455, CUS_RS01460, CUS_RS11955, WP_002853143.1, WP_002848963.1, WP_002850506.1, 246199.4.2260_53.peg, 246199.4.2261_54.peg, WP_002853373.1, CUS_RS07335